# Methane metabolism - Mucilaginibacter sediminis
KEGG pathway msew00680
Organism: Mucilaginibacter sediminis (Prokaryotes > Bacteria > Bacteroidota > Mucilaginibacter)
The steps and any description are KEGG's general ones. This genome's genes are matched to them by orthology.
Only part of this genome's gene assignments is listed here.
Class: Metabolism > Energy metabolism

Reactions
  Acetate <=> Acetyl-CoA. ATP + Acetate + CoA <=> AMP + Diphosphate + Acetyl-CoA (R00235, EC 6.2.1.1). Catalysed by acetyl-CoA synthetase: acs (ACFGVS_24065).
  D-Ribulose 5-phosphate + Formaldehyde <=> D-arabino-Hex-3-ulose 6-phosphate (R05338, EC 4.1.2.43). Catalysed by 3-hexulose-6-phosphate synthase: hxlA (ACFGVS_08295).
